FMN biosynthesis in Acidiphilium rubrum

Class: Cofactor biosynthesis. Proteins placed by automatic annotation (unreviewed entries).

Sub-pathway: FMN from riboflavin (ATP route)
Step 1 of 1: riboflavin kinase (EC 2.7.1.26); FAD synthase (EC 2.7.7.2). Genes: SAMN05421828_10367 (A0A8G2CIG9)
  riboflavin + ATP = FMN + ADP + H(+) [RHEA:14357]
  FMN + ATP + H(+) = FAD + diphosphate [RHEA:17237]
